Clusters of the STRING functional association network
Organism: Zea mays

Mixed, incl. Synaptotagmin-like mitochondrial-lipid-binding domain, and T-complex 11: LOC103646427, LOC103648659, A0A1D6FUY7, LOC100191642, A0A1D6JD00, A0A1D6MLL0, Pco087404(581), LOC100382363, A0A1D6QA42, B4FSM0_MAIZE, B4FYH1_MAIZE, K7TMC0_MAIZE
Mixed, incl. T-complex 11, and Circadian regulation of translation: LOC103646427, LOC103648659, A0A1D6FUY7, A0A1D6JD00, B4FSM0_MAIZE
Mixed, incl. ETO1-like, and cAMP binding: LOC103643044, LOC100502336, LOC100383031, C4J748_MAIZE, K7WEB9_MAIZE
Secretory peroxidase, and Cinnamyl alcohol dehydrogenase-like: A0A1D6E530, A0A1D6E8Y9, LOC100285274, A0A1D6FHV4, A0A1D6FYF4, A0A1D6GUG0, LOC100279673, LOC107546759, A0A1D6HJV5, A0A1D6HQQ8, A0A1D6HQQ9, LOC103632885, LOC100284334, LOC103634415, A0A1D6JVC3, A0A1D6K8V8, TIDP3438, A0A1D6KK78, LOC103645320, LOC100273401, LOC103629160, A0A1D6LSK8, A0A1D6LYW3, LOC103650080, A0A1D6MRI5, Pox1, LOC103650629, A0A1D6MZX6, TIDP3705, A0A1D6NZH6, LOC103652911, A0A1D6Q1L1, A0A1D6Q376, A0A1D6QGI0, A8IK79_MAIZE, B4FBW5_MAIZE, B4FH35_MAIZE, B4FJT7_MAIZE, B4FJW4_MAIZE, Pco070211, B4FNL8_MAIZE, B4FWF9_MAIZE, B4FYD8_MAIZE, B4FZR9_MAIZE, B6TSD4_MAIZE, CAD2, Umc1244, C0HGH8_MAIZE, C0P813_MAIZE, Cl4921_1, K7UQ82_MAIZE, K7UYE3_MAIZE, Pco072957b, K7VDC0_MAIZE, K7VGN6_MAIZE, K7VH54_MAIZE, rf2d
Phenylpropanoid biosynthesis: A0A1D6E530, A0A1D6E8Y9, LOC100285274, A0A1D6FHV4, A0A1D6FYF4, A0A1D6GUG0, LOC100279673, LOC107546759, A0A1D6HJV5, A0A1D6HQQ8, A0A1D6HQQ9, LOC103632885, LOC100284334, LOC103634415, A0A1D6JVC3, TIDP3438, A0A1D6KK78, LOC103629160, A0A1D6LSK8, A0A1D6LYW3, LOC103650080, A0A1D6MRI5, LOC103650629, A0A1D6MZX6, TIDP3705, A0A1D6NZH6, LOC103652911, A0A1D6Q1L1, A0A1D6Q376, A0A1D6QGI0, B4FBW5_MAIZE, B4FH35_MAIZE, B4FJW4_MAIZE, Pco070211, B4FNL8_MAIZE, B4FWF9_MAIZE, B4FYD8_MAIZE, B4FZR9_MAIZE, CAD2, Umc1244, C0HGH8_MAIZE, C0P813_MAIZE, Cl4921_1, K7UQ82_MAIZE, Pco072957b, K7VDC0_MAIZE, K7VH54_MAIZE, rf2d
Phenylpropanoid biosynthesis: A0A1D6E530, A0A1D6E8Y9, LOC100285274, A0A1D6FHV4, A0A1D6FYF4, A0A1D6GUG0, LOC100279673, LOC107546759, A0A1D6HJV5, A0A1D6HQQ8, A0A1D6HQQ9, LOC103634415, A0A1D6JVC3, TIDP3438, A0A1D6KK78, LOC103629160, A0A1D6LSK8, A0A1D6LYW3, A0A1D6MRI5, LOC103650629, A0A1D6MZX6, TIDP3705, A0A1D6NZH6, LOC103652911, A0A1D6Q1L1, A0A1D6QGI0, B4FBW5_MAIZE, B4FJW4_MAIZE, B4FNL8_MAIZE, B4FWF9_MAIZE, B4FYD8_MAIZE, B4FZR9_MAIZE, CAD2, Umc1244, C0HGH8_MAIZE, C0P813_MAIZE, Cl4921_1, K7UQ82_MAIZE, Pco072957b, K7VDC0_MAIZE, K7VH54_MAIZE, rf2d
Phenylpropanoid biosynthesis: A0A1D6E530, A0A1D6E8Y9, LOC100285274, A0A1D6FHV4, A0A1D6FYF4, A0A1D6GUG0, LOC100279673, LOC107546759, A0A1D6HJV5, LOC103634415, A0A1D6JVC3, TIDP3438, A0A1D6KK78, A0A1D6LSK8, A0A1D6LYW3, A0A1D6MRI5, A0A1D6MZX6, TIDP3705, A0A1D6NZH6, LOC103652911, A0A1D6Q1L1, A0A1D6QGI0, B4FBW5_MAIZE, B4FJW4_MAIZE, B4FNL8_MAIZE, B4FWF9_MAIZE, B4FYD8_MAIZE, B4FZR9_MAIZE, CAD2, Umc1244, C0HGH8_MAIZE, C0P813_MAIZE, Cl4921_1, K7UQ82_MAIZE, Pco072957b, K7VH54_MAIZE, rf2d
Phenylpropanoid biosynthesis: A0A1D6E530, LOC100285274, A0A1D6FHV4, A0A1D6FYF4, A0A1D6GUG0, LOC100279673, LOC107546759, A0A1D6HJV5, LOC103634415, A0A1D6JVC3, TIDP3438, A0A1D6LSK8, A0A1D6LYW3, A0A1D6MRI5, TIDP3705, A0A1D6NZH6, LOC103652911, A0A1D6Q1L1, A0A1D6QGI0, B4FBW5_MAIZE, B4FJW4_MAIZE, B4FNL8_MAIZE, B4FWF9_MAIZE, CAD2, Umc1244, C0HGH8_MAIZE, C0P813_MAIZE, Cl4921_1, K7UQ82_MAIZE, K7VH54_MAIZE, rf2d
Phenylpropanoid biosynthesis: LOC100285274, A0A1D6FHV4, A0A1D6FYF4, A0A1D6GUG0, LOC100279673, LOC107546759, A0A1D6HJV5, LOC103634415, A0A1D6JVC3, TIDP3438, A0A1D6LSK8, A0A1D6LYW3, A0A1D6MRI5, LOC103652911, A0A1D6Q1L1, A0A1D6QGI0, B4FBW5_MAIZE, B4FJW4_MAIZE, B4FWF9_MAIZE, CAD2, Umc1244, C0HGH8_MAIZE, Cl4921_1, K7UQ82_MAIZE, K7VH54_MAIZE, rf2d
Mixed, incl. Cinnamyl alcohol dehydrogenase-like, and Aldehyde dehydrogenase, cysteine active site: LOC100285274, A0A1D6FYF4, A0A1D6GUG0, LOC100279673, LOC107546759, A0A1D6HJV5, LOC103634415, A0A1D6JVC3, TIDP3438, A0A1D6LSK8, LOC103652911, A0A1D6Q1L1, A0A1D6QGI0, B4FBW5_MAIZE, B4FJW4_MAIZE, B4FWF9_MAIZE, CAD2, C0HGH8_MAIZE, Cl4921_1, K7VH54_MAIZE, rf2d
Mixed, incl. Cinnamyl alcohol dehydrogenase-like, and Aldehyde dehydrogenase, cysteine active site: LOC100285274, A0A1D6FYF4, A0A1D6GUG0, A0A1D6HJV5, LOC103634415, A0A1D6JVC3, A0A1D6LSK8, LOC103652911, A0A1D6Q1L1, A0A1D6QGI0, B4FBW5_MAIZE, B4FJW4_MAIZE, B4FWF9_MAIZE, CAD2, Cl4921_1, rf2d
Cinnamyl alcohol dehydrogenase-like, and Aldehyde dehydrogenase, cysteine active site: A0A1D6FYF4, A0A1D6GUG0, A0A1D6HJV5, A0A1D6LSK8, A0A1D6Q1L1, B4FBW5_MAIZE, B4FJW4_MAIZE, B4FWF9_MAIZE, CAD2, Cl4921_1, rf2d
Aldehyde dehydrogenase, cysteine active site, and Sinapyl alcohol dehydrogenase activity: A0A1D6FYF4, A0A1D6LSK8, A0A1D6Q1L1, B4FJW4_MAIZE, B4FWF9_MAIZE
Mixed, incl. ABA/WDS induced protein, and Methyltransferase domain: A0A1D6K8V8, LOC103645320, A8IK79_MAIZE, B4FJT7_MAIZE, B6TSD4_MAIZE, K7UYE3_MAIZE, K7VGN6_MAIZE
Mixed, incl. Sesquiterpenoid and triterpenoid biosynthesis, and Circadian regulation of translation: A0A1D6E1R6, A0A1D6EBY9, LOC103649226, A0A1D6EU87, LOC103648159, A0A1D6FUY8, A0A1D6FVK2, LOC103625710, LOC103626198, LOC103633479, LOC103633480, A0A1D6IWH8, A0A1D6JMJ7, A0A1D6KEK0, LOC103652111, A0A1D6P6K6, A0A1D6PFP9, A0A1D6QHL2, A0A1D6QKV3, B4FB62_MAIZE, K7TKS3_MAIZE, K7TUU5_MAIZE, K7U151_MAIZE, Si605036e03, K7UZU1_MAIZE, K7VFH6_MAIZE, K7W7S3_MAIZE, TPS11, TPS6, CAF1, MMT1, TIP1-2
Mixed, incl. Circadian regulation of translation, and Microtubule bundle formation: A0A1D6EBY9, LOC103649226, A0A1D6EU87, LOC103648159, A0A1D6FUY8, A0A1D6FVK2, LOC103625710, LOC103626198, LOC103633479, LOC103633480, A0A1D6IWH8, A0A1D6JMJ7, A0A1D6KEK0, LOC103652111, A0A1D6P6K6, A0A1D6PFP9, A0A1D6QHL2, A0A1D6QKV3, B4FB62_MAIZE, K7TUU5_MAIZE, K7U151_MAIZE, Si605036e03, K7UZU1_MAIZE, K7VFH6_MAIZE, K7W7S3_MAIZE
Mixed, incl. Circadian regulation of translation, and EF-hand domain: LOC103648159, A0A1D6FUY8, LOC103625710, LOC103633479, LOC103633480, A0A1D6IWH8, LOC103652111, A0A1D6QHL2, A0A1D6QKV3, B4FB62_MAIZE, K7TUU5_MAIZE, K7VFH6_MAIZE
Mixed, incl. EF-hand domain, and Zinc-ribbon: LOC103648159, LOC103625710, A0A1D6IWH8, LOC103652111, A0A1D6QHL2, B4FB62_MAIZE, K7VFH6_MAIZE
Mixed, incl. Ethylene receptor, and Serine/threonine-protein kinase BSK: A0A1D6EBY9, LOC103649226, A0A1D6EU87, LOC103626198, A0A1D6KEK0, A0A1D6P6K6, K7UZU1_MAIZE
Myrcene synthase activity, and Methionine S-methyltransferase: K7TKS3_MAIZE, TPS11, TPS6, CAF1, MMT1
Mostly uncharacterized, incl. Four repeated domains in the Fasciclin I family of proteins, present in many other contexts., and Cinnamyl alcohol dehydrogenase-like: LOC103646981, A0A1D6F447, RSZ21, A0A1D6PFS1, A0A1D6PR86, LOC103654530, PER66, Cad1, Pco145505, Pco076023, B4FG39_MAIZE, B4FK72_MAIZE, B4FL59_MAIZE, B4FR97_MAIZE, B4FRS8_MAIZE, B4FSW5_MAIZE, B4FU88_MAIZE, Pco083451(621), B6SHU5_MAIZE, B6SR54_MAIZE, B6SZA0_MAIZE, B6T6D2_MAIZE, B6UF45_MAIZE, B6UHQ8_MAIZE, MADS42, Pco137023, C0PGU8_MAIZE, Uaz235(px), K7W288_MAIZE, CHIB_MAIZE, Q29SB6_MAIZE, pis7
Mixed, incl. Four repeated domains in the Fasciclin I family of proteins, present in many other contexts., and Cinnamyl alcohol dehydrogenase-like: LOC103646981, A0A1D6F447, RSZ21, A0A1D6PFS1, Cad1, Pco145505, B4FK72_MAIZE, B4FL59_MAIZE, B4FR97_MAIZE, B4FSW5_MAIZE, B4FU88_MAIZE, Pco083451(621), B6SHU5_MAIZE, B6SZA0_MAIZE, B6T6D2_MAIZE, B6UF45_MAIZE, MADS42, Pco137023, C0PGU8_MAIZE
Mixed, incl. Four repeated domains in the Fasciclin I family of proteins, present in many other contexts., and Neurotransmitter clearance: Pco145505, B4FK72_MAIZE, B4FL59_MAIZE, B4FR97_MAIZE, B4FU88_MAIZE, Pco083451(621), B6SHU5_MAIZE, B6T6D2_MAIZE, B6UF45_MAIZE, Pco137023, C0PGU8_MAIZE
Mixed, incl. Glycerophosphoryl diester phosphodiesterase family, and Fasciclin-like arabinogalactan protein: B4FU88_MAIZE, Pco083451(621), B6T6D2_MAIZE, Pco137023, C0PGU8_MAIZE
Mixed, incl. Neurotransmitter clearance, and Cinnamyl alcohol dehydrogenase-like: Pco145505, B4FK72_MAIZE, B4FL59_MAIZE, B4FR97_MAIZE, B6UF45_MAIZE
Mixed, incl. Oxygen transport, and Protein-arginine omega-N asymmetric methyltransferase activity: LOC103646981, A0A1D6F447, RSZ21, A0A1D6PFS1, Cad1, MADS42
Mostly uncharacterized, incl. Chitin degradation, and Ribonuclease T2, His active site 2: A0A1D6PR86, PER66, Pco076023, B4FG39_MAIZE, B4FRS8_MAIZE, B6SR54_MAIZE, B6UHQ8_MAIZE, Uaz235(px), K7W288_MAIZE, CHIB_MAIZE, Q29SB6_MAIZE, pis7
Mixed, incl. Ribonuclease T2, His active site 2, and Bet v I type allergen: Pco076023, B4FG39_MAIZE, B6UHQ8_MAIZE, K7W288_MAIZE, Q29SB6_MAIZE
Mixed, incl. Casparian strip membrane protein/CASP-like protein, and AIR12, DOMON domain: LOC103646010, LOC103646362, LOC103647555, LOC100282365, A0A1D6F975, LOC100384634, LOC103627719, LOC109940819, A0A1D6I7X0, LOC103631733, A0A1D6JZP8, A0A1D6KUF0, TIDP3136, LOC100284591, A0A1D6MWW7, A0A1D6N9Q0, A0A1D6PCH1, A0A1D6PIE2, B4FSE4_MAIZE, B4FZW1_MAIZE, B6SM80_MAIZE, B6SZZ2_MAIZE, IDP844, CASP2_MAIZE, B8A0V6_MAIZE, C4J5B0_MAIZE, K7V2Y9_MAIZE, K7V930_MAIZE, K7VCN5_MAIZE, K7VCZ0_MAIZE, K7VGS5_MAIZE, K7VQB0_MAIZE, E134_MAIZE
Mixed, incl. Casparian strip membrane protein/CASP-like protein, and Heavy metal-associated isoprenylated plant protein 4/7/8/17/18/19: LOC103646010, LOC103646362, LOC103647555, LOC100384634, LOC103627719, A0A1D6KUF0, LOC100284591, A0A1D6MWW7, A0A1D6N9Q0, IDP844, CASP2_MAIZE, B8A0V6_MAIZE, K7V2Y9_MAIZE, K7VCN5_MAIZE, K7VCZ0_MAIZE, K7VGS5_MAIZE, E134_MAIZE
Casparian strip membrane protein/CASP-like protein, and Dienelactone hydrolase: LOC103646362, LOC100384634, LOC103627719, LOC100284591, A0A1D6MWW7, A0A1D6N9Q0, IDP844, CASP2_MAIZE, K7V2Y9_MAIZE, K7VCZ0_MAIZE, E134_MAIZE
Casparian strip membrane protein/CASP-like protein, and Dienelactone hydrolase: A0A1D6MWW7, IDP844, CASP2_MAIZE, K7V2Y9_MAIZE, K7VCZ0_MAIZE, E134_MAIZE
Casparian strip membrane protein/CASP-like protein, and Blue (type 1) copper protein, binding site: LOC103646362, LOC100384634, LOC103627719, LOC100284591, A0A1D6N9Q0
Mixed, incl. Heavy metal-associated isoprenylated plant protein 4/7/8/17/18/19, and Regulation of secondary metabolite biosynthetic process: LOC103646010, LOC103647555, A0A1D6KUF0, B8A0V6_MAIZE, K7VCN5_MAIZE, K7VGS5_MAIZE
Mixed, incl. AIR12, DOMON domain, and Magnesium transporter MRS2-like: LOC100282365, A0A1D6F975, LOC109940819, A0A1D6I7X0, LOC103631733, A0A1D6JZP8, TIDP3136, A0A1D6PCH1, A0A1D6PIE2, B4FSE4_MAIZE, B4FZW1_MAIZE, B6SM80_MAIZE, B6SZZ2_MAIZE, C4J5B0_MAIZE, K7V930_MAIZE, K7VQB0_MAIZE
Mixed, incl. AIR12, DOMON domain, and Blue (type 1) copper protein, binding site: LOC100282365, A0A1D6F975, LOC109940819, A0A1D6JZP8, TIDP3136, B4FSE4_MAIZE, B6SM80_MAIZE, B6SZZ2_MAIZE, C4J5B0_MAIZE, K7V930_MAIZE
Blue (type 1) copper protein, binding site, and GDSL lipase/esterase-like, plant: LOC109940819, TIDP3136, B4FSE4_MAIZE, B6SZZ2_MAIZE, K7V930_MAIZE
Mixed, incl. Seed maturation protein, and Serine/threonine-protein kinase-like protein CCR3/CCR4: A0A1D6H315, LOC109939836, A0A1D6IXE3, A0A1D6MHN9, K7VGN1_MAIZE
Mixed, incl. Proteolipid membrane potential modulator, and Small heat shock protein: A0A1D6E8W8, A0A1D6EEW2, LOC103646784, A0A1D6EFE0, LOC100384206, A0A1D6FEM3, LOC103634220, A0A1D6L660, LOC103629928, A0A1D6MKY7, Pco066310(181), B4FBV2_MAIZE, B4FHK4_MAIZE, TIDP2749, B4FTQ7_MAIZE, B4G197_MAIZE, B6SLV6_MAIZE, B6SMH0_MAIZE, B6SPH2_MAIZE, B6SPH7_MAIZE, B6SZY5_MAIZE, B6TF57_MAIZE, B6U016_MAIZE, B6UGH6_MAIZE, Cl37957_1, C0P2W6_MAIZE, C0PEG9_MAIZE, MRPR1, ESR3, ITRF_MAIZE, HSP21_MAIZE, ZBP14, KNOX6, esr-6, PHS1
Mixed, incl. Proteolipid membrane potential modulator, and Agglutinin domain: A0A1D6EEW2, LOC103646784, A0A1D6EFE0, A0A1D6FEM3, LOC103634220, LOC103629928, A0A1D6MKY7, B4FBV2_MAIZE, B4FHK4_MAIZE, TIDP2749, B4G197_MAIZE, B6SLV6_MAIZE, B6SMH0_MAIZE, B6SPH2_MAIZE, B6SPH7_MAIZE, B6U016_MAIZE, B6UGH6_MAIZE, Cl37957_1, ITRF_MAIZE, HSP21_MAIZE, ZBP14, PHS1
